One subsystem of EMBL GEMs Anaerophaga thermohalophila DSM 12881, a genome-scale metabolic model of Anaerophaga thermohalophila DSM 12881: 3 reactions and 2 genes.
The model file names no subsystems; reactions are grouped by the subsystem or pathway that their identifiers have in BiGG, VMH, KEGG or MetaCyc, so a group may be only a fragment of its pathway.

reaction | equation | compartment | EC | gene rule | PMID
Galactose 1 phosphate uridylyltransferase | Alpha-D-Galactose 1-phosphate + H+ + UTP <=> Diphosphate + UDPgalactose | cytosol | 2.7.7.64 | WP_010419829.1 | -
Beta-glucuronidase (tryptophanyl) | H2O + Tryptophanyl-beta-D-glucuronide => D-Glucuronate + H+ + L-Tryptophan | cytosol | - | WP_010422801.1 | -
Glucuronosyltransferase (tryptophanyl) | L-Tryptophan + UDP-D-glucuronate <=> UDP + Tryptophanyl-beta-D-glucuronide | cytosol | - | - | -

Genes: WP_010419829.1, WP_010422801.1

Subsystem: Galactose metabolism